EMBL GEMs Pelobacter propionicus DSM 2379: Energy Metabolism
Organism: Pelobacter propionicus DSM 2379
6 reactions and 10 genes.
The model file names no subsystems; reactions are grouped by the subsystem or pathway that their identifiers have in BiGG, VMH, KEGG or MetaCyc, so a group may be only a fragment of its pathway.

1. Quinon:iron(III) oxidoreductase
   2 Fe3+ [extracellular space] + Ubiquinol [cytosol] → 2 Fe2+ [extracellular space] + 2 H+ [extracellular space] + Ubiquinone [cytosol]

2. NADH dehydrogenase
   3 H+ [cytosol] + Nicotinamide adenine dinucleotide - reduced [cytosol] + Ubiquinone [cytosol] → Nicotinamide adenine dinucleotide [cytosol] + 2 H+ [extracellular space] + Ubiquinol [cytosol]
   Genes: WP_011734533.1 or WP_011734577.1 or WP_011735399.1 or WP_011737323.1 or WP_011737325.1

3. Ferredoxin NADH linked hydrogenase
   3 H+ + Nicotinamide adenine dinucleotide - reduced + Ferredoxin (reduced form 4:2) → 2 H2 + Nicotinamide adenine dinucleotide + Ferredoxin (oxidized form 4:2)  (cytosol)
   Genes: (WP_011735397.1 and WP_011735398.1 and WP_011735399.1) or (WP_011735399.1 and WP_011737323.1 and WP_011737325.1)

4. Ferredoxin NADPH linked hydrogenase
   2 H2 + Nicotinamide adenine dinucleotide phosphate + Ferredoxin (oxidized form 4:2) ⇌ 3 H+ + Nicotinamide adenine dinucleotide phosphate - reduced + Ferredoxin (reduced form 4:2)  (cytosol)
   Genes: WP_011735399.1 and WP_011737323.1 and WP_011737325.1

5. Rubredoxin oxidoreductase
   Nicotinamide adenine dinucleotide - reduced + 2 Rubredoxin oxidized → H+ + Nicotinamide adenine dinucleotide + 2 Rubredoxin reduced  (cytosol)
   Genes: WP_011734412.1 and WP_011735848.1

6. Rubredoxin oxygen reductase
   4 H+ + O2 + 4 Rubredoxin reduced → 2 H2O + 4 Rubredoxin oxidized  (cytosol)
   Genes: WP_011734412.1 and WP_011736661.1

Genes: WP_011735397.1, WP_011735398.1, WP_011735399.1, WP_011737323.1, WP_011737325.1, WP_011734533.1, WP_011734577.1, WP_011734412.1, WP_011735848.1, WP_011736661.1